Carbohydrate-active enzymes of one genome, by CAZy family (locus or protein name [GenBank protein]).
Glycoside Hydrolases (GH) in 19 proteins; GlycosylTransferases (GT) in 50 proteins; Carbohydrate Esterases (CE) in 5 proteins; Carbohydrate-Binding Modules (CBM) in 9 proteins

GH13 (2): DEACI_3912 [CAA7603089.1]; DEACI_1039 [CAA7600386.1]
GH18 (4): DEACI_0245 [CAA7599619.1]; DEACI_2952 [CAA7602278.1]; DEACI_0510 [CAA7599876.1]; DEACI_1663 [CAA7601010.1]
GH23 (2): DEACI_2900 [CAA7602227.1]; DEACI_3763 [CAA7602940.1]
GH31 (1): DEACI_2146 [CAA7601479.1]
GH66 (1): DEACI_3913 [CAA7603090.1]
GH73 (1): DEACI_3127 [CAA7602453.1]
GH84 (1): DEACI_2673 [CAA7602002.1]
GH170 (1): DEACI_2150 (fragment) [CAA7601483.1]
GH171 (1): DEACI_2937 (fragment) [CAA7602264.1]
GT1 (1): DEACI_0885 [CAA7600233.1]
GT2 (12): DEACI_0975 [CAA7600322.1]; DEACI_0515 [CAA7599881.1]; DEACI_0993 (fragment) [CAA7600340.1]; DEACI_2650 [CAA7601979.1]; DEACI_0974 [CAA7600321.1]; DEACI_0295 (fragment) [CAA7599669.1]; DEACI_0190 [CAA7599564.1]; DEACI_2729 [CAA7602057.1]; DEACI_0989 [CAA7600336.1]; DEACI_0576 [CAA7599937.1]; DEACI_0976 [CAA7600323.1]; DEACI_0997 [CAA7600344.1]
GT4 (19): DEACI_3970 [CAA7603147.1]; DEACI_0196 [CAA7599570.1]; DEACI_2862 [CAA7602189.1]; DEACI_0253 [CAA7599627.1]; DEACI_0193 [CAA7599567.1]; DEACI_0195 [CAA7599569.1]; DEACI_0342 [CAA7599715.1]; DEACI_0249 [CAA7599623.1]; DEACI_3972 [CAA7603149.1]; DEACI_0187 (fragment) [CAA7599561.1]; DEACI_3977 [CAA7603154.1]; DEACI_0984 [CAA7600331.1]; DEACI_3973 [CAA7603150.1]; DEACI_1191 [CAA7600538.1]; DEACI_0194 [CAA7599568.1]; DEACI_0250 [CAA7599624.1]; DEACI_0978 [CAA7600325.1]; DEACI_0256 (fragment) [CAA7599630.1]; DEACI_0985 [CAA7600332.1]
GT5 (1): DEACI_3460 [CAA7602781.1]
GT20 (1): DEACI_1038 [CAA7600385.1]
GT26 (1): DEACI_0345 [CAA7599718.1]
GT28 (2): DEACI_3711 [CAA7602888.1]; DEACI_0080 [CAA7599458.1]
GT35 (1): DEACI_3463 [CAA7602784.1]
GT51 (1): DEACI_2858 [CAA7602185.1]
GT84+GH189+GH94 (1): DEACI_2088 [CAA7601421.1]
GT119 (4): DEACI_3712 [CAA7602889.1]; DEACI_2703 [CAA7602031.1]; DEACI_0053 [CAA7599431.1]; DEACI_3433 [CAA7602754.1]
GT121 (1): DEACI_0254 [CAA7599628.1]
GTnc (3): DEACI_0983 [CAA7600330.1]; DEACI_3968 (fragment) [CAA7603145.1]; DEACI_0251 [CAA7599625.1]
GTnc+GT2 (1): DEACI_0973 [CAA7600320.1]
CE4 (3): DEACI_1812 [CAA7601159.1]; DEACI_3210 [CAA7602531.1]; DEACI_1891 [CAA7601237.1]
CE9 (2): DEACI_1404 [CAA7600751.1]; DEACI_2912 [CAA7602239.1]
CBM34+GH13 (1): DEACI_3459 (fragment) [CAA7602780.1]
CBM48+GH13 (1): DEACI_3464 [CAA7602785.1]
CBM50 (6): DEACI_1312 [CAA7600659.1]; DEACI_3855 [CAA7603032.1]; DEACI_2548 [CAA7601878.1]; DEACI_2267 [CAA7601600.1]; DEACI_0146 [CAA7599520.1]; DEACI_0071 [CAA7599449.1]
CBM50+GH18 (1): DEACI_0573 [CAA7599934.1]

Together, these records describe Acididesulfobacillus acetoxydans.